Pathway: Ascorbate and aldarate metabolism - Babylonia areolata (ivory shell)
KEGG pathway barl00053
Organism: Babylonia areolata (ivory shell) (Eukaryotes > Animals > other Protostomes > Mollusks)
Genes are placed on KEGG's reference pathway by orthology. The organism may not use every step.
Only part of this genome's gene assignments is listed here.
Class: Metabolism > Carbohydrate metabolism

Ascorbate biosynthesis, animals, glucose-1P => ascorbate (module M00129, complete in this genome)
1) D-Glucose 1-phosphate => UDP-glucose. Reaction R00289.
2) UDP-glucose => UDP-glucuronate. UDP-glucose + H2O + 2 NAD+ <=> UDP-glucuronate + 2 NADH + 2 H+ (R00286, EC 1.1.1.22). Catalysed by UDPglucose 6-dehydrogenase: 143283647.
3) UDP-glucuronate <=> beta-D-Glucuronoside. UDP-glucuronate + ROH <=> UDP + beta-D-Glucuronoside (R01383, EC 2.4.1.17). Catalysed by glucuronosyltransferase: 143282264, 143291667, 143292053, 143294204.
4) beta-D-Glucuronoside => D-Glucuronate. H2O + beta-D-Glucuronoside <=> D-Glucuronate + Alcohol (R01478, EC 3.2.1.31). Catalysed by beta-glucuronidase: 143288356.
5) D-Glucuronate <=> L-Gulonate. L-Gulonate + NADP+ <=> D-Glucuronate + NADPH + H+ (R01481, EC 1.1.1.2). Catalysed by alcohol dehydrogenase (NADP+): 143293921.
6) L-Gulonate <=> L-Gulono-1,4-lactone. Reaction R02933.
7) L-Gulono-1,4-lactone => Ascorbate. Reaction R03184 then R00647 or R10053.

Further reactions
* myo-Inositol => D-Glucuronate. myo-Inositol + Oxygen <=> D-Glucuronate + H2O (R01184, EC 1.13.99.1). Catalysed by inositol oxygenase: 143285750.
* UDP-glucuronate => D-Glucuronate. UDP-glucuronate + H2O <=> UDP + D-Glucuronate (R08615, EC 2.4.1.17). Catalysed by glucuronosyltransferase: 143282264, 143291667, 143292053, 143294204.
* D-Glucuronolactone <=> D-Glucarate. D-Glucuronolactone + NAD+ + 2 H2O <=> D-Glucarate + NADH + H+ (R02957, EC 1.2.1.3). Catalysed by aldehyde dehydrogenase family 9 member A1: 143275282; aldehyde dehydrogenase family 7 member A1: 143281954.
* Dehydroascorbate <=> Ascorbate. Dehydroascorbate + 2 Glutathione <=> Glutathione disulfide + Ascorbate (R01108, EC 1.8.5.1). Catalysed by glutathione dehydrogenase/transferase: 143284993.
* D-Arabinono-1,4-lactone => Dehydro-D-arabinono-1,4-lactone. D-Arabinono-1,4-lactone + Oxygen <=> Dehydro-D-arabinono-1,4-lactone + Hydrogen peroxide (R02715, EC 1.1.3.37). Catalysed by D-arabinono-1,4-lactone oxidase: 143288572.

Modules complete in this genome
* Ascorbate biosynthesis, animals, glucose-1P => ascorbate (M00129)
